MapMan bin: Vesicle trafficking > ER export trafficking > Coat protein II (COPII) coatomer machinery > coat protein recruiting > guanyl-nucleotide exchange factor (Sec12)
Species: Selaginella moellendorffii
Database: MapMan bin assignment (PLAZA 5.0)
Identifier: 22.1.1.2.2
Parent bin: Vesicle trafficking > ER export trafficking > Coat protein II (COPII) coatomer machinery > coat protein recruiting

Genes assigned to this bin (1):
- SMO119G0347
